Organism: Chenopodium quinoa
Source: MapMan bin assignment (PLAZA 5.0)

Genes assigned to this bin (2):
- AUR62039771
- LOC110721907 (isocitrate lyase-like)

MapMan bin: Lipid metabolism > lipid degradation > fatty acid degradation > glyoxylate cycle > isocitrate lyase
Identifier: 5.7.3.6.3
Parent bin: Lipid metabolism > lipid degradation > fatty acid degradation > glyoxylate cycle
